Organism: Methanothermobacter thermautotrophicus str. Delta H. Proteins placed by automatic annotation (unreviewed entries).

Sub-pathway: CoA from (R)-pantothenate
Step 3 of 5: phosphopantothenoylcysteine decarboxylase (EC 4.1.1.36); phosphopantothenate--cysteine ligase (CTP) (EC 6.3.2.5). Genes: coaBC (MTH_1216, O27284)
  N-[(R)-4-phosphopantothenoyl]-L-cysteine + H(+) = (R)-4'-phosphopantetheine + CO2 [RHEA:16793]
  (R)-4'-phosphopantothenate + L-cysteine + CTP = N-[(R)-4-phosphopantothenoyl]-L-cysteine + CMP + diphosphate + H(+) [RHEA:19397]

Not placed at a step:
Member: 4-phosphopantoate--beta-alanine ligase (EC 6.3.2.36). Genes: MTH_435 (O26535)
  (R)-4-phosphopantoate + beta-alanine + ATP = (R)-4'-phosphopantothenate + AMP + diphosphate + H(+) [RHEA:27930]
Member: pantoate kinase (EC 2.7.1.169). Genes: MTH_577 (O26677)
  (R)-pantoate + ATP = (R)-4-phosphopantoate + ADP + H(+) [RHEA:28246]

Pathway: coenzyme A biosynthesis (cofactor biosynthesis) in Methanothermobacter thermautotrophicus str. Delta H.
